# Carbohydrate metabolism > oxidative pentose phosphate pathway > non-oxidative phase > ribulose-phosphate 3-epimerase

Organism: Oropetium thomaeum
Source: MapMan bin assignment (PLAZA 5.0)

Genes assigned to this bin (1):
- Ot_Chr2_g24248

Identifier: 3.9.2.2
Parent bin: Carbohydrate metabolism > oxidative pentose phosphate pathway > non-oxidative phase
